Organism: Allium sativum
Source: MapMan bin assignment (PLAZA 5.0)

Genes assigned to this bin (1):
- Asa8G05287

MapMan bin: Photosynthesis > photophosphorylation > photosystem I > LHC-I complex > component LHCa4
Identifier: 1.1.4.1.4
Parent bin: Photosynthesis > photophosphorylation > photosystem I > LHC-I complex
